Alanine, aspartate and glutamate metabolism - Superficieibacter sp. HKU1
KEGG pathway supe00250
Organism: Superficieibacter sp. HKU1 (Prokaryotes > Bacteria > Enterobacteria > Superficieibacter)
The steps and any description are KEGG's general ones. This genome's genes are matched to them by orthology.
Class: Metabolism > Amino acid metabolism

GABA (gamma-Aminobutyrate) shunt (module M00027, partly present):
(1) L-Glutamate => 4-Aminobutanoate. Reaction R00261. No gene is listed for this step.
(2) 4-Aminobutanoate <=> Succinate semialdehyde. 4-Aminobutanoate + 2-Oxoglutarate <=> Succinate semialdehyde + L-Glutamate (R01648, EC 2.6.1.19). Catalysed by 4-aminobutyrate aminotransferase: P0H77_01665.
(3) Succinate semialdehyde => Succinate. Succinate semialdehyde + NAD+ + H2O <=> Succinate + NADH + H+ (R00713, EC 1.2.1.16, 1.2.1.24). Catalysed by succinate-semialdehyde dehydrogenase / glutarate-semialdehyde dehydrogenase: P0H77_02810, P0H77_03440; succinate-semialdehyde dehydrogenase: sad (P0H77_11245). Alternatively: Succinate semialdehyde + NADP+ + H2O <=> Succinate + NADPH + H+ (R00714, EC 1.2.1.16, 1.2.1.79). Catalysed by succinate-semialdehyde dehydrogenase / glutarate-semialdehyde dehydrogenase: P0H77_02810, P0H77_03440; succinate-semialdehyde dehydrogenase: sad.

Further reactions:
L-Glutamate <=> Ammonia + 2-Oxoglutarate. L-Glutamate + NADP+ + H2O <=> 2-Oxoglutarate + Ammonia + NADPH + H+ (R00248, EC 1.4.1.13, 1.4.1.4). Catalysed by glutamate dehydrogenase (NADP+): gdhA (P0H77_09825); glutamate synthase (NADPH) large chain: gltB (P0H77_02910); glutamate synthase (NADPH) small chain: gltD (P0H77_02905).
L-Glutamine + 2-Oxoglutarate => L-Glutamate. 2 L-Glutamate + NADP+ <=> L-Glutamine + 2-Oxoglutarate + NADPH + H+ (R00114, EC 1.4.1.13). Catalysed by glutamate synthase (NADPH) large chain: gltB; glutamate synthase (NADPH) small chain: gltD.
L-Glutamate => L-Glutamine. ATP + L-Glutamate + Ammonia <=> ADP + Orthophosphate + L-Glutamine (R00253, EC 6.3.1.2). Catalysed by glutamine synthetase: glnA (P0H77_22820).
L-Glutamine => Ammonia + L-Glutamate. L-Glutamine + H2O <=> L-Glutamate + Ammonia (R00256, EC 3.5.1.2, 6.3.5.5). Catalysed by glutaminase: glsB (P0H77_11235); carbamoyl-phosphate synthase large subunit: carB (P0H77_04360); carbamoyl-phosphate synthase small subunit: carA (P0H77_04355).
L-Glutamine => Carbamoyl phosphate. 2 ATP + L-Glutamine + HCO3- + H2O <=> 2 ADP + Orthophosphate + L-Glutamate + Carbamoyl phosphate (R00575, EC 6.3.5.5). Catalysed by carbamoyl-phosphate synthase large subunit: carB; carbamoyl-phosphate synthase small subunit: carA.
2-Oxoglutaramate => 2-Oxoglutarate. 2-Oxoglutaramate + H2O <=> 2-Oxoglutarate + Ammonia (R00269, EC 3.5.1.3). Catalysed by omega-amidase: P0H77_05520.
L-Glutamine => D-Glucosamine 6-phosphate. L-Glutamine + D-Fructose 6-phosphate <=> L-Glutamate + D-Glucosamine 6-phosphate (R00768, EC 2.6.1.16). Catalysed by glutamine---fructose-6-phosphate transaminase (isomerizing): glmS (P0H77_23070).
L-Glutamine => 5-Phosphoribosylamine. 5-Phosphoribosylamine + Diphosphate + L-Glutamate <=> L-Glutamine + 5-Phospho-alpha-D-ribose 1-diphosphate + H2O (R01072, EC 2.4.2.14). Catalysed by amidophosphoribosyltransferase: purF (P0H77_15030).
(S)-1-Pyrroline-5-carboxylate <=> L-Glutamate. (S)-1-Pyrroline-5-carboxylate + NAD+ + 2 H2O <=> L-Glutamate + NADH + H+ (R00707, EC 1.2.1.88). Catalysed by RHH-type transcriptional regulator, proline utilization regulon repressor / proline dehydrogenase / delta 1-pyrroline-5-carboxylate dehydrogenase: putA (P0H77_09095).
(S)-1-Pyrroline-5-carboxylate <=> L-Glutamate. (S)-1-Pyrroline-5-carboxylate + NADP+ + 2 H2O <=> L-Glutamate + NADPH + H+ (R00708, EC 1.2.1.88). Catalysed by RHH-type transcriptional regulator, proline utilization regulon repressor / proline dehydrogenase / delta 1-pyrroline-5-carboxylate dehydrogenase: putA.
L-Alanine <=> Pyruvate. L-Alanine + 2-Oxoglutarate <=> Pyruvate + L-Glutamate (R00258, EC 2.6.1.2). Catalysed by alanine-synthesizing transaminase: alaA (P0H77_14845).
2-Oxosuccinamate => Oxaloacetate. 2-Oxosuccinamate + H2O <=> Oxaloacetate + Ammonia (R00348, EC 3.5.1.3). Catalysed by omega-amidase: P0H77_05520.
L-Aspartate <=> Oxaloacetate. L-Aspartate + 2-Oxoglutarate <=> Oxaloacetate + L-Glutamate (R00355, EC 2.6.1.1). Catalysed by aspartate aminotransferase: P0H77_08745.
L-Aspartate => Oxaloacetate. L-Aspartate + H2O + Oxygen <=> Oxaloacetate + Ammonia + Hydrogen peroxide (R00357, EC 1.4.3.16). Catalysed by L-aspartate oxidase: nadB (P0H77_16055).
L-Aspartate => L-Asparagine. ATP + L-Aspartate + Ammonia <=> AMP + Diphosphate + L-Asparagine (R00483, EC 6.3.1.1). Catalysed by aspartate--ammonia ligase: asnA (P0H77_22990).
L-Asparagine => L-Aspartate. L-Asparagine + H2O <=> L-Aspartate + Ammonia (R00485, EC 3.5.1.1). Catalysed by L-asparaginase: ansA (P0H77_09795); L-asparaginase / beta-aspartyl-peptidase: iaaA (P0H77_08265).
L-Aspartate => Fumarate. L-Aspartate <=> Fumarate + Ammonia (R00490, EC 4.3.1.1). Catalysed by aspartate ammonia-lyase: aspA (P0H77_20785).
L-Aspartate <=> D-Aspartate (R00491, EC 5.1.1.13). Catalysed by aspartate racemase: P0H77_20570.
L-Aspartate <=> L-Asparagine. ATP + L-Aspartate + L-Glutamine + H2O <=> AMP + Diphosphate + L-Asparagine + L-Glutamate (R00578, EC 6.3.5.4). Catalysed by asparagine synthase (glutamine-hydrolysing): asnB (P0H77_07460).
L-Aspartate => N6-(1,2-Dicarboxyethyl)-AMP. GTP + IMP + L-Aspartate <=> GDP + Orthophosphate + N6-(1,2-Dicarboxyethyl)-AMP (R01135, EC 6.3.4.4). Catalysed by adenylosuccinate synthase: P0H77_20590.
N6-(1,2-Dicarboxyethyl)-AMP => Fumarate. N6-(1,2-Dicarboxyethyl)-AMP <=> Fumarate + AMP (R01083, EC 4.3.2.2). Catalysed by adenylosuccinate lyase: purB (P0H77_09635).
L-Aspartate => N-Carbamoyl-L-aspartate. Carbamoyl phosphate + L-Aspartate <=> Orthophosphate + N-Carbamoyl-L-aspartate (R01397, EC 2.1.3.2). Catalysed by aspartate carbamoyltransferase catalytic subunit: pyrB (P0H77_03125); aspartate carbamoyltransferase regulatory subunit: pyrI (P0H77_03120).
L-Aspartate => N-(L-Arginino)succinate. ATP + L-Citrulline + L-Aspartate <=> AMP + Diphosphate + N-(L-Arginino)succinate (R01954, EC 6.3.4.5). Catalysed by argininosuccinate synthase: argG (P0H77_20050).
N-(L-Arginino)succinate => Fumarate. N-(L-Arginino)succinate <=> Fumarate + L-Arginine (R01086, EC 4.3.2.1). Catalysed by argininosuccinate lyase: argH (P0H77_22205).

Compounds on the reference map, across all species:
Ammonia; Pyruvate; L-Glutamate; 2-Oxoglutarate; Oxaloacetate; L-Alanine; Succinate; L-Aspartate; L-Glutamine; Fumarate; L-Asparagine; Citrate; Carbamoyl phosphate; Succinate semialdehyde; 4-Aminobutanoate; D-Glucosamine 6-phosphate; D-Aspartate; N-Carbamoyl-L-aspartate; 2-Oxoglutaramate; N-Acetyl-L-aspartate; 2-Oxosuccinamate; 5-Phosphoribosylamine; N-(L-Arginino)succinate; N6-(1,2-Dicarboxyethyl)-AMP; (S)-1-Pyrroline-5-carboxylate; N-Acetylaspartylglutamate; beta-Citryl-L-glutamate; N-Acetylaspartylglutamylglutamate

Related pathways:
Glycolysis / Gluconeogenesis; Citrate cycle (TCA cycle); Arginine biosynthesis; Purine metabolism; Pyrimidine metabolism; Glycine, serine and threonine metabolism; Monobactam biosynthesis; Lysine biosynthesis; Arginine and proline metabolism; Histidine metabolism; beta-Alanine metabolism; Cyanoamino acid metabolism; D-Amino acid metabolism; Glutathione metabolism; Amino sugar and nucleotide sugar metabolism; Pyruvate metabolism; Glyoxylate and dicarboxylate metabolism; Butanoate metabolism; C5-Branched dibasic acid metabolism; Nicotinate and nicotinamide metabolism; Pantothenate and CoA biosynthesis; Porphyrin metabolism; Nitrogen metabolism
